Organism: Thermococcus thioreducens. Proteins placed by automatic annotation (unreviewed entries).

Sub-pathway: (S)-dihydroorotate from bicarbonate
Step 2 of 3: aspartate carbamoyltransferase (EC 2.1.3.2). Genes: pyrB (A3L14_10325, A0A0Q2XPW3)
  carbamoyl phosphate + L-aspartate = N-carbamoyl-L-aspartate + phosphate + H(+) [RHEA:20013]
Step 3 of 3: dihydroorotase (EC 3.5.2.3). Genes: pyrC (A3L14_00785, A0A0Q2RDA8)
  (S)-dihydroorotate + H2O = N-carbamoyl-L-aspartate + H(+) [RHEA:24296]

Sub-pathway: orotate from (S)-dihydroorotate (NAD(+) route)
Step 1 of 1: dihydroorotate dehydrogenase (NAD(+)) (EC 1.3.1.14). Genes: pyrD (A3L14_09850, A0A0Q2M0B1)
  (S)-dihydroorotate + NAD(+) = orotate + NADH + H(+) [RHEA:13513]
  (S)-dihydroorotate + A = orotate + AH2 [RHEA:18073]

Sub-pathway: UMP from orotate
Step 1 of 2: orotate phosphoribosyltransferase (EC 2.4.2.10). Genes: pyrE (A3L14_10830, A0A1I0Q7G6)
  orotidine 5'-phosphate + diphosphate = orotate + 5-phospho-alpha-D-ribose 1-diphosphate [RHEA:10380]
Step 2 of 2: orotidine-5'-phosphate decarboxylase (EC 4.1.1.23). Genes: pyrF (A3L14_09255, A0A0Q2RFU8)
  orotidine 5'-phosphate + H(+) = UMP + CO2 [RHEA:11596]

Not placed at a step:
Other members. Genes: pyrK (A3L14_00780, A0A0Q2RD70)

Pathway: UMP biosynthesis via de novo pathway (pyrimidine metabolism) in Thermococcus thioreducens.
